Organism: Methylomonas denitrificans. Proteins placed by automatic annotation (unreviewed entries).

Sub-pathway: lipid IV(A) from (3R)-3-hydroxytetradecanoyl-[acyl-carrier-protein] and UDP-N-acetyl-alpha-D-glucosamine
Step 1 of 6: acyl-[acyl-carrier-protein]--UDP-N-acetylglucosamine O-acyltransferase (EC 2.3.1.129). Genes: lpxA (JT25_000955, A0A140E3T8)
  a (3R)-hydroxyacyl-[ACP] + UDP-N-acetyl-alpha-D-glucosamine = a UDP-3-O-[(3R)-3-hydroxyacyl]-N-acetyl-alpha-D-glucosamine + holo-[ACP] [RHEA:67812]
Step 2 of 6: UDP-3-O-acyl-N-acetylglucosamine deacetylase (EC 3.5.1.108). Genes: lpxC (JT25_012215, A0A126T583)
  a UDP-3-O-[(3R)-3-hydroxyacyl]-N-acetyl-alpha-D-glucosamine + H2O = a UDP-3-O-[(3R)-3-hydroxyacyl]-alpha-D-glucosamine + acetate [RHEA:67816]
Step 4 of 6: UDP-2,3-diacylglucosamine diphosphatase (EC 3.6.1.54). Genes: lpxH (JT25_004980, A0A126T185)
  UDP-2-N,3-O-bis[(3R)-3-hydroxytetradecanoyl]-alpha-D-glucosamine + H2O = 2-N,3-O-bis[(3R)-3-hydroxytetradecanoyl]-alpha-D-glucosaminyl 1-phosphate + UMP + 2 H(+) [RHEA:25213]
Step 6 of 6: tetraacyldisaccharide 4'-kinase (EC 2.7.1.130). Genes: lpxK (JT25_022255, A0A140E6Z7)
  a lipid A disaccharide + ATP = a lipid IVA + ADP + H(+) [RHEA:67840]

Pathway: lipid IV(A) biosynthesis (glycolipid biosynthesis) in Methylomonas denitrificans.
